Organism: Prunus mume
Source: PlantRegMap (part 3 of 4)
Method: promoter scan with the factor's binding motif, no further support

Genes with the motif in their promoter, continued:
LOC103322945, LOC103333054, LOC103340384, LOC107881618, LOC103319109, LOC103326686, LOC103328946, LOC107880734, LOC107881460, LOC103334944, LOC103326952, LOC103339036, LOC103321150, LOC103328925, LOC103343013, LOC103321525, LOC103326885, LOC103342855, LOC103322286, LOC103322442, LOC103330851, LOC103342866, LOC103344108, LOC103336774, LOC103321305,
LOC103325018, LOC103319243, LOC103322458, LOC103329482, LOC103324680, LOC103320206, LOC103320328, LOC103324593, LOC103321741, LOC103322301, LOC103340325, LOC103343609, LOC103336449, LOC103341816, LOC107881249, LOC103334082, LOC103328542, LOC107881857, LOC103341826, LOC103336024, LOC103334127, LOC103331310, LOC103324296, LOC103342352, LOC103319140,
LOC103323696, LOC103324632, LOC103332299, LOC103338874, LOC103326418, LOC103342026, LOC103320686, LOC103334386, LOC103324964, LOC103320804, LOC103337610, LOC103336986, LOC103326611, LOC103334582, LOC103340082, LOC103329234, LOC103320763, LOC103331520, LOC103331767, LOC103342761, LOC103330686, LOC103319699, LOC103339843, LOC103330074, LOC103339343,
LOC103338384, LOC103326301, LOC103334397, LOC103335518, LOC103321357, LOC103335485, LOC103337111, LOC103324375, LOC103320956, LOC103330223, LOC103339076, LOC103339027, LOC103326262, LOC103321924, LOC103333561, LOC103326104, LOC103323613, LOC103321801, LOC103323570, LOC103335189, LOC103324901, LOC103325040, LOC103332276, LOC103320045, LOC103321623,
LOC103323291, LOC103321216, LOC103319484, LOC103334477, LOC103324698, LOC103320159, LOC103323945, LOC103343880, LOC103334419, LOC103320847, LOC103341797, LOC103320730, LOC103330266, LOC103324915, LOC103333242, LOC103321368, LOC103342356, LOC103339719, LOC103328133, LOC103325702, LOC103339154, LOC103327990, LOC103331453, LOC103327557, LOC103341560,
LOC107881263, LOC103333132, LOC103319978, LOC103331165, LOC103344527, LOC103333267, LOC103328588, LOC103329583, LOC103330542, LOC103322040, LOC103327386, LOC107880765, LOC103321358, LOC103324283, LOC107881859, LOC107880071, LOC103319131, LOC103318587, LOC103323066, LOC103340578, LOC103320401, LOC103324062, LOC103324573, LOC103322598, LOC103319372,
LOC103322961, LOC103333629, LOC107881965, LOC103336879, LOC103321042, LOC103342231, LOC103328651, LOC103328598, LOC103334546, LOC103342893, LOC103343313, LOC103336639, LOC103320344, LOC103326073, LOC103334604, LOC103324429, LOC103335292, LOC103322785, LOC103325577, LOC103322341, LOC103319178, LOC103319679, LOC103321117, LOC103339436, LOC103341388,
LOC103324212, LOC103338040, LOC103328558, LOC103343727, LOC103323886, LOC103332115, LOC103336323, LOC103330552, LOC103327286, LOC103340474, LOC103332559, LOC103334958, LOC103332896, LOC103328816, LOC103320441, LOC103323317, LOC103332310, LOC103340166, LOC103324747, LOC103328804, LOC103334299, LOC103332021, LOC103319907, LOC103337077, LOC103332783,
LOC103326920, LOC103332732, LOC103338731, LOC103330369, LOC103322565, LOC103340275, LOC103320798, LOC103331342, LOC103326497, LOC103338078, LOC103332722, LOC103342438, LOC103337187, LOC103327082, LOC103321858, LOC103341338, LOC107880722, LOC103339865, LOC103323786, LOC103322815, LOC103326477, LOC103342055, LOC103339959, LOC103329770, LOC103328524,
LOC103334987, LOC103328621, LOC103330390, LOC103337400, LOC103339585, LOC103325814, TRNAR-CCG, LOC103336718, LOC103320396, LOC103336768, LOC103337336, LOC103344707, LOC103341346, LOC107880288, LOC103320464, LOC107880499, LOC103330823, LOC103336541, LOC103338988, LOC103321994, LOC103335740, LOC103325076, LOC103321599, LOC103339360, LOC103327315,
LOC103326028, LOC103331369, LOC103325311, LOC103340771, LOC103329782, LOC103328473, LOC103326224, LOC103337412, LOC103329117, LOC103329437, LOC103321846, LOC103337681, LOC103340403, LOC107880932, LOC103343449, LOC103335453, LOC103329785, LOC103324760, LOC103322475, LOC103343570, LOC103341285, LOC103324144, LOC103343007, LOC107880247, LOC103344696,
LOC103342732, LOC103324788, LOC103324523, LOC103332561, LOC103342037, LOC103318615, LOC103321295, LOC103320310, LOC103324010, LOC103324422, LOC103334752, LOC103332530, LOC103337418, LOC103323674, LOC107881803, LOC103324256, LOC103339568, LOC103337124, LOC103335508, LOC103324363, LOC103323532, LOC103318656, LOC103321739, LOC103323069, LOC103339217,
LOC107880802, LOC103338106, LOC103337458, LOC107881143, LOC103319930, LOC103343901, LOC103325797, LOC103329564, LOC103336695, LOC103320606, LOC103342766, LOC103321488, LOC103324237, LOC103328803, LOC103338846, LOC103321579, LOC103336079, LOC103340352, LOC103321854, LOC103342294, LOC103319058, LOC103339312, LOC103319113, LOC103342856, LOC103344523,
LOC103330448, LOC103327410, LOC103337462, LOC103332364, LOC103338346, LOC103320299, LOC103337679, LOC103322439, LOC103342072, LOC103336419, LOC103331277, LOC103318899, LOC103319324, LOC103327898, LOC103320420, LOC103333520, LOC103329392, LOC103331870, LOC107880360, LOC103332407, LOC107880120, LOC103323210, LOC103334507, LOC103324280, LOC103330887,
LOC103319350, LOC103321902, LOC103329740, LOC103344283, LOC103328393, LOC103336733, LOC103332791, LOC103328183, LOC103332445, LOC103319593, LOC103332845, LOC103326080, LOC103341359, LOC103334172, LOC103325628, LOC103344331, LOC103324875, LOC103322658, LOC103342187, LOC103331886, LOC103337443, LOC103331810, LOC107882055, LOC103342937, LOC103324981,
LOC103323679, LOC103336145, LOC103325213, LOC103327980, LOC103340836, LOC103338081, LOC103334047, LOC103330753, LOC103318987, LOC103330506, LOC103337088, LOC103319587, LOC107881433, LOC103341404, LOC103333895, LOC103342213, LOC103334572, LOC103328116, LOC103321385, LOC103324392, LOC103322275, LOC103330916, LOC103336881, LOC103324272, LOC103338225,
LOC103339375, LOC103336950, LOC103327023, LOC103339068, LOC103334230, LOC103334076, LOC103322571, LOC103336142, LOC103331816, LOC103326441, LOC103337388, LOC103331976, LOC103325555, LOC103329406, LOC103325183, LOC103325992, LOC103328260, LOC103322927, LOC103328720, LOC103323858, LOC103332126, LOC103326515, LOC103342152, LOC103339632, LOC103319664,
LOC103332782, LOC103339125, LOC103327332, LOC103320100, LOC103323698, LOC103324156, LOC103319100, LOC103339577, LOC103330097, LOC103330911, LOC103339478, LOC103340508, LOC103330758, LOC103326047, LOC103337661, LOC103319032, LOC103330645, LOC103336329, LOC103335885, LOC103326870, LOC103327115, LOC103334257, LOC103338748, LOC103329366, LOC103343676,
LOC103328370, LOC103329789, LOC103337533, LOC103333041, LOC103318741, LOC103320584, LOC103336886, LOC103341129, LOC103340945, LOC103325171, LOC103327206, LOC103329603, LOC103334201, LOC103336822, LOC103319370, LOC103324819, LOC103333730, LOC103328107, LOC103322078, LOC103339937, LOC103322744, LOC103323841, LOC103329675, LOC103339214, LOC103332255,
LOC103334777, LOC103341489, LOC103340804, LOC103319814, LOC103337262, LOC103321719, LOC103341687, LOC103326421, LOC103336464, LOC103332943, LOC103340918, LOC103336286, LOC107880955, LOC103334668, LOC103333066, LOC103329506, LOC103329257, LOC103328939, LOC103338684, LOC103322299, LOC107880977, LOC103344092, LOC103328343, LOC103318597, LOC103320378,
LOC103331205, LOC103334803, LOC103326980, LOC103330657, LOC103330364, LOC103329653, LOC103338899, LOC103322772, LOC103331584, LOC103320747, LOC103343455, LOC103342695, TRNAI-AAU, LOC103340815, LOC103343771, LOC103327195, LOC107881994, LOC103338816, LOC103344691, LOC103323023, LOC103342571, LOC103343908, LOC103321522, LOC103325070, LOC103320273,
LOC103325042, LOC103327352, LOC107881612, LOC107881804, LOC103343689, LOC103341859, LOC103328242, LOC103323012, LOC103339698, LOC103319948, LOC103325442, LOC103327700, LOC103325835, LOC103342311, LOC103333544, LOC103334498, LOC103322884, LOC103329058, LOC103323438, LOC103331531, LOC103328257, LOC103327305, LOC103328251, LOC103326210, LOC103320434,
LOC103322901, LOC103334712, LOC103334517, LOC103343370, LOC103322021, LOC103341750, LOC103330086, LOC103338167, LOC103325527, LOC103319600, LOC103330024, LOC103332322, LOC103342417, LOC103325301, LOC103334252, LOC103322470, LOC103326306, LOC103323029, LOC103343721, LOC103325519, LOC103335684, LOC103323159, LOC103336612, TRNAR-UCU, LOC103325019,
LOC103327723, LOC107880157, LOC103322368, LOC103332873, LOC103323707, LOC103343849, LOC103339827, LOC103321978, LOC103327114, LOC103336168, LOC103341300, LOC103340738, LOC103323745, LOC103336854, LOC103320836, LOC103338505, LOC103334541, LOC103321506, LOC103342219, LOC103326924, LOC103323825, LOC103329578, LOC103343720, LOC107880459, LOC103320108,
LOC103323567, LOC103324438, LOC103343889, LOC103337255, LOC103339673, LOC103321224, LOC103326697, LOC103343048, LOC103335701, LOC103328316, LOC103335731, LOC103326939, LOC103333624, LOC103324530, LOC103342599, LOC103330737, LOC103320480, LOC103336361, LOC103334613, LOC103329705, LOC103336091, LOC103328385, LOC103329729, LOC103319217, LOC103336579,
LOC103329466, LOC103333467, LOC103336611, LOC103342584, LOC103327396, LOC103328313, LOC103338493, LOC103319689, LOC107881725, LOC103321163, LOC103343339, LOC103333366, LOC103332604, LOC103320112, LOC103337175, LOC103342227, LOC103330811, LOC103341486, LOC103333669, LOC103319663, LOC103341095, LOC103339374, LOC103326479, LOC103337055, LOC103325540,
LOC103327820, LOC103341705, LOC103344142, LOC103326252, LOC103343269, LOC103324003, LOC103328078, LOC103336827, LOC103321411, LOC103323282, LOC103322764, LOC103336716, LOC103326474, LOC103340362, LOC103329683, LOC103337422, LOC103340809, LOC103324511, LOC103338612, LOC103318552, LOC103336987, LOC103331539, LOC103327260, LOC103321641, LOC103338141,
LOC103344680, LOC103324595, LOC103319038, LOC103318673, LOC103319603, LOC103337794, LOC103337127, LOC103328050, LOC103331235, LOC103340247, LOC103321469, LOC103343855, LOC103343804, LOC103335601, LOC103340210, LOC103328509, LOC103332151, LOC103341551, LOC103338404, LOC103326972, LOC103323190, LOC103342322, LOC103327821, LOC103344084, LOC103323672,
LOC103331818, LOC103326803, LOC103321956, LOC103331865, LOC103328170, LOC103340853, LOC103338961, LOC103326008, LOC103327025, LOC103328881, LOC103341202, LOC103320862, LOC103341775, LOC103333613, LOC103324172, LOC103338925, LOC103337027, LOC103331570, LOC103337931, LOC103328500, LOC103336696, LOC103320689, LOC103321818, LOC103340211, LOC103339699,
LOC103337435, LOC103336070, LOC103335018, LOC103331514, LOC103321782, LOC103336403, LOC103330342, LOC103325206, LOC103339474, LOC103322693, LOC103332701, LOC103323219, LOC103331359, LOC103339969, LOC103337161, LOC103338459, LOC103336710, LOC103335715, LOC103343572, LOC103331956, LOC103335811, LOC103329552, LOC103341182, LOC103335412, LOC103319940,
LOC103319152, LOC103326692, LOC103325009, LOC103334739, LOC103335319, LOC107881114, LOC103333655, LOC103335767, LOC103334980, LOC107881251, LOC103335474, LOC103325340, LOC103319170, LOC103324683, LOC103324152, LOC103333523, LOC103330532, LOC103329481, LOC103341274, LOC103319174, LOC103319545, LOC103342735, LOC107880086, LOC103344626, LOC103343489,
LOC103335688, TRNAP-UGG, LOC103341475, LOC103323148, LOC103331223, LOC103338176, LOC103333717, LOC103318616, LOC103327854, LOC103341801, LOC103336337, LOC103326205, LOC103340795, LOC103334037, LOC103320437, LOC103335074, LOC103324895, LOC107881930, LOC103333602, LOC103324928, LOC103319334, LOC107881607, LOC103320082, LOC103341557, LOC103335445,
LOC103342672, LOC103344611, LOC103331503, LOC103330348, LOC103322769, LOC103331471, LOC103330324, LOC103320104, LOC103327021, LOC103330595, LOC103339537, LOC103320868, LOC103337273, LOC103333471, LOC103338417, LOC103327482, LOC103319172, LOC103339905, LOC103335612, LOC107880144, LOC103337747, LOC103329558, LOC103325652, LOC103335215, LOC103336921,
LOC103334140, LOC103327617, LOC103337532, LOC103328166, LOC103324110, LOC103333965, LOC103344549, LOC103329652, LOC103327702, LOC103341222, LOC103324568, LOC103327925, LOC103334267, LOC103343967, LOC103344429, LOC103335678, LOC103340598, LOC103321722, LOC103340644, LOC103336888, LOC103340897, LOC103330512, LOC103334581, LOC103336472, LOC103338178,
LOC103341426, LOC103324251, LOC103342852, LOC103337204, LOC103331950, LOC103330863, LOC103330050, LOC103335313, LOC103326578, LOC103342802, LOC103336621, LOC103333038, LOC103341843, LOC103336682, LOC103320598, LOC103320917, LOC103334994, LOC103329374, LOC103321328, LOC103328707, LOC103325534, LOC103336108, LOC103342237, LOC103335951, LOC103339845,
LOC103339940, LOC103325965, LOC103343457, LOC103336209, LOC103328655, LOC107881337, LOC103322482, LOC103322522, LOC103334759, LOC107880108, LOC103338572, LOC107881472, LOC103340656, LOC103338586, LOC103325565, LOC103340069, LOC103331962, LOC103343608, LOC103328973, LOC103320421, LOC103319580, LOC103336041, LOC103324405, LOC103325459, LOC103341884,
LOC103319917, LOC103321530, LOC103326505, LOC103329703, LOC103325001, LOC103320533, LOC103324054, LOC103319566, LOC103344330, LOC103327005, LOC103331278, LOC103319183, LOC103328514, LOC103322932, LOC103322363, LOC103325246, LOC103323792, LOC103343981, LOC103330104, LOC103330653, LOC103334981, LOC103333820, LOC103341477, LOC107880097, LOC103340871,
LOC103324805, LOC107881219, LOC103319564, LOC103332758, LOC103343541, LOC103341742, LOC103334551, LOC103323433, LOC103320691, LOC103343176, LOC103339215, LOC103338381, LOC103325299, LOC103326689, LOC103329902, LOC103343573, LOC103332743, LOC103322477, LOC103339479, LOC103338020, LOC103336729, LOC103324925, LOC103339554, LOC103341437, LOC103331793,
LOC103341078, LOC103331742, LOC103342202, LOC103322663, LOC103339984, LOC103333190, LOC103333894, LOC103336144, LOC103330386, LOC103323492, LOC103331705, LOC103344507, TRNAS-AGA, LOC103320897, LOC103337493, LOC103344052, LOC103333241, LOC103339612, LOC103333504, LOC103340255, LOC103329336, LOC103322057, LOC103325667, LOC103332412, LOC103342656,
LOC107881576, LOC103320582, LOC103323078, LOC103340215, LOC103324009, LOC103343349, LOC103339694, LOC103325149, LOC103331914, LOC103340278, LOC103322581, LOC103331544, LOC103319325, LOC103326495, LOC103322721, LOC103334379, LOC103323535, LOC103339410, LOC103337203, LOC103330279, LOC107882062, LOC103342929, LOC103335743, LOC103341435, LOC103343258,
LOC103341701, LOC103343670, LOC103341146, LOC103341150, LOC103332086, LOC103328255, LOC103324239, LOC103318984, LOC103342514, LOC103324752, LOC103343371, LOC103320011, LOC103338296, LOC103338530, LOC103341049, LOC103320866, LOC103331392, LOC103320734, LOC103338023, LOC103325624, LOC103343188, LOC103328897, LOC103334253, LOC103325241, LOC103336925,
LOC103338714, LOC103328848, LOC103341082, LOC103339490, LOC103326346, LOC103337819, LOC103319474, LOC103343646, LOC103338974, LOC103319897, LOC103335493, LOC103320329, LOC103324870, LOC103333477, LOC103343090, LOC103323015, LOC103344013, LOC103335923, LOC103336937, LOC103328600, LOC103330437, LOC103337296, LOC103335398, LOC107881425, LOC103323416,
LOC103319068, LOC103323644, LOC103344665, LOC103340357, LOC103326514, LOC103337903, LOC103333647, LOC103328764, LOC103318739, LOC103338849, LOC103322090, LOC103340531, LOC103343587, LOC103332647, LOC103344359, LOC103341124, LOC103336324, LOC103334530, LOC103343165, LOC103320370, LOC103337086, LOC103342820, TRNAR-UCG, LOC103319499, LOC103334529,
LOC103337264, LOC107881124, LOC103341776, LOC103319531, LOC103327406, LOC103319404, LOC103319715, LOC103321008, LOC103336230, LOC103319352, LOC103330516, LOC103335704, LOC107881208, LOC103331425, LOC103338793, LOC103338380, LOC103331918, LOC103332660, LOC103325938, LOC103329179, LOC103330828, LOC103329733, LOC103331862, LOC103324263, LOC103321112,
LOC103338540, LOC103329385, LOC103336569, LOC103336549, LOC103337147, LOC103343963, LOC103320949, LOC103342061, LOC103319755, LOC103334646, LOC103334206, LOC103331217, LOC103334402, LOC103334885, LOC103323500, LOC103329367, LOC103331241, LOC103327414, LOC103339547, LOC103327805, LOC103334497, LOC103330140, LOC103342719, LOC103344601, LOC103343340,
LOC103336725, LOC103337520, LOC103321565, LOC103332756, LOC103321325, LOC103332591, LOC103338325, LOC103328216, LOC103320821, LOC103343965, LOC103335256, LOC103324492, LOC103328182, LOC103320412, LOC103336008, LOC103318613, LOC103341325, LOC103324911, LOC103329964, LOC103340158, LOC107880241, LOC103341192, LOC103340526, LOC103321682, LOC103333193,
LOC103330907, LOC103328646, LOC103339690, LOC103325559, LOC103321666, LOC103318529, LOC103343262, LOC103335719, LOC103335123, LOC103340167, LOC103331730, LOC107880963, LOC103335200, LOC103327003, LOC103338177, LOC103334833, LOC103323208, LOC103334327, LOC103320692, LOC103338119, LOC103336692, LOC103342863, LOC103325998, LOC103333208, LOC103338959,
LOC103320953, LOC103340416, LOC103322541, LOC103319646, LOC103322883, LOC103327806, LOC103329308, LOC103327672, LOC103331236, LOC103327707, LOC103333711, LOC103344046, LOC103333251, LOC107882032, LOC103333352, LOC103335182, LOC103321725, LOC103319045, LOC103338332, LOC103337691, LOC107880512, LOC103337944, LOC103332093, LOC103329589, LOC103328204,
LOC103322427, LOC103339384, LOC103339700, LOC103325102, LOC103335132, LOC103324102, LOC103319769, LOC103337833, LOC103341825, LOC103319030, LOC103336076, LOC107881681, LOC103341247, LOC103324460, LOC103328661, LOC103336363, LOC103338580, LOC103344672, LOC103326415, LOC103334466, LOC103329065, LOC103338870, LOC103335103, LOC103327112, LOC103327547,
LOC103330682, LOC103336173, LOC103330898, LOC107881731, LOC103337888, LOC103325236, LOC103324910, LOC103332723, LOC103325198, LOC103338350, LOC103335286, LOC103335844, LOC103321838, LOC103342750, LOC103340787, LOC103335254, LOC103324884, LOC103333856, LOC103322380, LOC107880949, LOC103331668, LOC103343419, LOC103319527, LOC103327291, LOC103341918,
LOC103321031, LOC103340381, LOC103324641, LOC103343507, LOC103340668, LOC103321030, LOC103325975, LOC103338595, LOC103336691, LOC103321660, LOC103319157, LOC103343800, LOC103333135, LOC103339005, LOC103330045, LOC103320786, LOC103320252, LOC103331184, LOC103324021, LOC103340958, LOC103320298, LOC103341473, LOC103337542, LOC103321045, LOC103326958,
LOC103336241, LOC103336366, LOC103327085, LOC103335663, LOC103342387, LOC103338242, LOC103327971, LOC103321840, LOC103335148, LOC103323779, LOC103340756, LOC103328315, LOC103336292, LOC103331179, LOC103324972, LOC103328766, LOC103338534, LOC103334480, LOC103337056, LOC103327033, LOC103337087, LOC103338447, LOC103339818, LOC103324923, LOC103335488,
LOC103318893, LOC103325089, LOC103343703, LOC103328691, LOC103331421, LOC103334818, LOC103320223, LOC103319640, LOC103339342, LOC103327175, LOC103341746, LOC103326178, LOC103322037, LOC103332099, LOC103325696, LOC103318647, LOC103329671, LOC103335741, LOC103332788, LOC103337566, LOC103341179, LOC103331559, LOC103341173, LOC103330555, LOC103321867,
LOC103329998, LOC103339038, LOC103337326, LOC103326800, LOC103335727, LOC103319120, LOC103339042, LOC103323298, LOC103327613, LOC103338149, LOC103322897, LOC103323300, LOC103333897, LOC103343275, LOC103338250, LOC103336728, LOC103337648, LOC103336410, LOC103321029, LOC103332890, LOC103344647, LOC103337252, LOC103342426, LOC103338650, LOC103325783,
LOC103319505, LOC103338920, LOC103326795, LOC103342021, LOC103322709, LOC103337016, LOC103342682, LOC103332952, LOC103339387, LOC103331802, LOC103333023, LOC103322297, LOC103339465, LOC103319403, LOC103344166, LOC103322042, LOC103319607, LOC103325107, LOC103328883, LOC107880990, LOC103332885, LOC103323430, LOC103325388, LOC107881375, LOC103329311,
LOC103322944, LOC103339401, LOC103333440, LOC103332406, LOC103326572, LOC103320805, LOC103343249, LOC107881749, LOC103344500, LOC103324927, LOC103342253, LOC103331764, LOC103330720, LOC103337261, LOC103320278, LOC103321870, LOC103344486, LOC103332878, LOC103319858, LOC103330353, LOC103331430, LOC103340828, LOC103324245, LOC103323238, LOC103324659,
LOC103318787, LOC103339814, LOC103331018, LOC103330250, LOC103337040, LOC103321393, LOC103340707, LOC103329992, LOC103326400, LOC103326959, LOC103337080, LOC103334747, LOC103339441, LOC103320723, LOC103328093, LOC103322353, LOC103320894, LOC103343182, LOC103328850, LOC103329915, LOC103324258, LOC103332209, LOC103322064, LOC103321576, LOC103321203,
LOC107880320, LOC103337225, LOC103344537, LOC103334992, LOC103319799, LOC103333681, LOC103326402, LOC103327560, LOC103325330, LOC103322428, LOC103326838, LOC103333487, LOC103337562, LOC103324758, LOC103338113, LOC103329562, LOC103327734, LOC103319075, LOC103334158, LOC103325445, LOC103330662, LOC103328010, LOC103323700, LOC103341039, LOC103331973,
LOC103337976, LOC103332879, LOC103320474, LOC103322938, LOC103332076, LOC103343659, LOC103326712, LOC103324519, LOC103334414, LOC103335643, LOC103328274, LOC103341031, LOC103343153, LOC103337865, LOC103337753, LOC103331215, LOC103339256, LOC103330333, LOC103330723, LOC103318845, LOC103321307, LOC103326895, LOC103331707, LOC103326747, LOC103339197,
LOC103328722, LOC103340126, LOC103344365, LOC103343866, LOC103343168, LOC103330088, LOC103329317, LOC103334375, LOC103323935, LOC103334761, LOC103326392, LOC103320251, LOC103338379, LOC103325150, LOC103336654, LOC103324594, LOC103329388, LOC103341484, LOC103338635, LOC103339613, LOC103327832, LOC103336511, LOC103319427, LOC103333644, LOC103342214,
LOC103341052, LOC103322986, LOC103318545, LOC103339484, LOC103328089, LOC107881082, LOC103322195, TRNAA-CGC, LOC103320154, LOC103322660, LOC103326848, LOC103327313, LOC107881928, LOC103322255, LOC103328232, LOC103333337, LOC103335483, LOC103330346, LOC103331116, LOC103324869, LOC103325348, LOC103339191, LOC103330675, LOC103322495, LOC103323913,
LOC103320896, LOC103334773, LOC103335063, LOC103343672, LOC103331408, LOC103340649, LOC103322073, LOC103342943, LOC103326287, LOC103337454, LOC103338967, LOC103328519, LOC103335903, LOC103328352, LOC103327548, LOC103335138, LOC103320289, LOC103327297, LOC103328912, LOC103334244, LOC103334532, LOC103340358, LOC103338107, LOC103339331, LOC103321861,
LOC103332084, LOC103332321, LOC103334351, LOC103330936, LOC103339712, LOC107880477, LOC103329299, LOC103336610, LOC103318573, LOC103329881, LOC103339114, LOC103329546, LOC103335104, LOC103322232, LOC103329176, LOC103343472, LOC103336988, LOC103338057, LOC107880388, LOC103331837, LOC103327197, LOC103328533, LOC103320735, LOC107880558, LOC107881565,
LOC103341353, LOC103343558, LOC103339196, LOC103342569, LOC103318582, LOC103338258, LOC103342841, LOC103325834, LOC103331791, LOC103334036, LOC103340000, LOC103339574, LOC103338220, LOC103318807, LOC103343237, LOC103319832, LOC103341910, LOC103342007, LOC107881806, LOC103324486, LOC107880476, LOC103318825, LOC103333790, LOC103327902, LOC103322321,
LOC107881717, LOC103333562, LOC103340329, LOC103322320, LOC103330507, LOC103322640, LOC103332565, LOC103327508, LOC103332359, LOC103331368, LOC103338333, LOC103338670, LOC107880272, LOC103326995, LOC103337861, LOC103323367, LOC103329684, LOC103331967, LOC103338542, LOC103332913, LOC103333187, LOC103321173, LOC103338249, LOC103336406, LOC103340605,
LOC103328502, LOC103319097, LOC103329929, LOC103329725, LOC103328579, LOC103319553, LOC103324082, LOC103326087, LOC103344704, LOC103340779, LOC103336739, LOC103320134, LOC103339733, LOC103318923, LOC103331036, LOC103343380, LOC103333168, LOC103323359, LOC103329759, LOC103336269, LOC103320414, LOC103328109, LOC103338786, LOC103324024, LOC103327934,
LOC103344191, LOC103326946, LOC103335588, LOC103334290, LOC103322834, LOC103339621, LOC103343039, LOC103341221, LOC103325403, LOC107881444, LOC103331052, LOC103326397, LOC103323533, LOC103339768, LOC103339325, LOC103333951, LOC103329386, LOC103339438, LOC107880523, LOC103330732, LOC103336099, LOC103343823, LOC103339595, LOC103335964, LOC103341401,
LOC103318948, LOC103330165, LOC103333336, LOC103339398, LOC103334502, LOC103322620, LOC103339739, LOC103319534, LOC103339528, LOC103321450, LOC103320818, LOC103340593, LOC103342087, LOC103337488, LOC103329274, LOC103340711, LOC103331516, LOC103335702, LOC103327891, LOC103344440, LOC103340228, LOC103319602, LOC103327049, LOC103326476, LOC103342186,
LOC103320077, LOC103338509, LOC103341385, LOC103320597, LOC103337404, LOC103344572, LOC103337986, LOC103323325, LOC103324904, LOC103338266, LOC103342436, LOC103340876, LOC103325669, LOC103325087, LOC103324269, LOC103322719, LOC103319454, LOC103329227, LOC103328265, LOC103341956, LOC103334479, LOC103325572, LOC103319307, LOC103343239, LOC103323196,
LOC103335418, LOC103327543, LOC107880965, LOC103342377, LOC103322188, LOC103339569, LOC103336912, LOC103337529, LOC103339604, LOC103321361, LOC103336186, LOC103337750, LOC103319316, LOC103343977, LOC107880146, LOC103343122, LOC103325690, LOC103342771, LOC103332870, LOC103333481, LOC103336687, LOC103332307, LOC103333774, LOC103329580, LOC103325346,
LOC103336601, LOC103323987, LOC103337597, LOC103336360, LOC103334766, LOC103333186, LOC103318968, LOC103328171, LOC103324648, LOC103329288, LOC103334633, LOC103335814, LOC103320935, LOC103342484, LOC103327828, LOC103323663, LOC107880924, LOC103319039, LOC103333367, LOC103338924, LOC103326236, LOC103336625, LOC103328389, LOC103336551, LOC103342788,
LOC107880556, LOC103322025, LOC103325324, LOC103336037, LOC103339680, LOC103337839, LOC103332385, LOC103318938, LOC103342287, LOC103324903, LOC103321024, LOC103334855, LOC103344426, LOC103331251, LOC107880333, LOC103333473, LOC103321730, LOC103333004, LOC103320211, LOC103342969, LOC103320235, LOC103339710, LOC103331237, LOC103343527, LOC103338140,
LOC103333810, LOC103340658, LOC103339250, LOC103334420, LOC103320274, LOC103337001, LOC103339774, LOC103344521, LOC103323280, LOC103318857, LOC103321455, LOC103324045, LOC103336448, LOC103338560, LOC107880358, LOC103330643, LOC103318898, LOC103321600, LOC103320815, LOC103323798, LOC103328411, LOC103327576, LOC103321906, LOC103333514, LOC103340594,
LOC103321587, LOC103335754, LOC107881442, LOC103323499, LOC103332506, LOC103334070, LOC103337789, LOC103331737, LOC103332166, LOC103335880, LOC103339903, LOC103339766, LOC103335434, LOC103338859, LOC103341815, LOC103319666, LOC103335492, LOC103330095, LOC103329958, LOC103320586, LOC103322119, LOC103327628, LOC103336452, LOC103325699, LOC103343486,
LOC103330457, LOC103333363, LOC103326195, LOC103335888, LOC103340260, LOC103319644, LOC103318862, LOC103329940, LOC103319399, LOC103330232, LOC103333382, LOC103329668, LOC103319648, LOC103326384, LOC103319122, LOC103320787, LOC107880449, LOC103338973, LOC103321353, LOC103326067, LOC103323507, LOC107881714, LOC103326777, LOC103339320, LOC103332480,
LOC103324323, LOC103334825, LOC103342480, LOC103335207, LOC103336641, LOC103342248, LOC103342290, LOC103340030, LOC103324262, LOC103339514, LOC103334991, LOC103334948, LOC103333582, LOC103321602, LOC103332996, LOC103342837, LOC103336770, LOC103326015, LOC107881830, LOC103342479, LOC103342335, LOC103343660, LOC103334470, LOC107881149, LOC103322399,
LOC103340207, LOC103340597, LOC103333288, LOC103328361, LOC103330006, LOC103333257, LOC103338737, LOC103341303, LOC103335381, LOC103321748, LOC103329911, LOC103336267, LOC103342736, LOC103323383, LOC103340618, LOC107881088, LOC107881113, LOC103339618, LOC103334934, LOC103318570, LOC103323566, LOC103326153, LOC103320867, LOC103336531, LOC103341487,
LOC103336023, LOC103324663, LOC103337979, LOC103320702, LOC103330777, LOC103338699, LOC103340103, LOC103337704, LOC103328867, LOC103320517, LOC103326992, LOC103337401, LOC103344591, LOC103326571, LOC103331282, LOC103329307, LOC103326648, LOC103327166, LOC103328560, LOC103332614, LOC103337929, LOC103336667, LOC103333663, LOC103337751, LOC103321110,
LOC103321234, LOC103320920, LOC103322935, LOC103341961, LOC103320067, LOC103343709, LOC103328005, LOC103335539, LOC103334656, LOC103327408, LOC103327478, LOC103322979, LOC103337467, LOC103334474, LOC103322238, LOC103319696, LOC103333515, LOC103320628, LOC103318725, LOC103330939, LOC103327097, LOC103339929, LOC103320515, LOC103320645, LOC103323954,
LOC103319055, LOC103333513, LOC103332252, LOC103319561, LOC103344087, LOC103339460, LOC103332897, LOC103340012, LOC103341023, LOC103338452, LOC103320681, LOC103325071, LOC103324420, LOC103325038, LOC103343798, LOC103338962, LOC103344060, LOC103319786, LOC103323968, LOC103318533, LOC103343162, LOC103320714, LOC103339469, LOC103319736, LOC103322740,
LOC103325513, LOC103323372, LOC103333459, LOC103339420, LOC103327249, LOC103328931, LOC103326640, LOC103330762, LOC103337181, LOC103340687, LOC103342203, LOC103335321, LOC103343172, LOC103339830, LOC103326039, LOC103331832, LOC103336379, LOC103338321, LOC103325666, LOC107881492, LOC103336529, LOC103332735, LOC103335131, LOC103324226, LOC103322862,
LOC103338853, LOC103331548, LOC103330802, LOC103331439, LOC103328121, LOC103320013, LOC103334659, LOC107880646, LOC107881336, LOC103339651, LOC103335016, LOC103328893, LOC103324081, LOC103323043, LOC103319414, LOC103341558, LOC103329692, LOC103333592, LOC103325191, LOC103330945, LOC103329628, LOC103322754, LOC103342060, LOC103332715, LOC103323562,
LOC103327728, LOC103325817, LOC103324907, LOC103336536, LOC103319596, LOC103327712, LOC103321240, LOC103341627, LOC103328252, LOC103327251, LOC103323310, LOC103331290, LOC103326437, LOC103326017, LOC103322533, LOC103318797, LOC103330191, LOC103339510, LOC103336586, LOC103337966, LOC103330128, LOC103325017, LOC103339201, LOC103319060, LOC103339643,
LOC103324824, LOC103343379, LOC103335265, LOC103341147, LOC103333739, LOC103333117, LOC103329639, LOC103329487, LOC103336866, LOC103322787, LOC103322966, LOC103335577, LOC103326184, LOC103335030, LOC103334754, LOC103341938, LOC103319085, LOC103337798, LOC103338423, LOC103343905, LOC103331066, LOC103340288, LOC103329050, LOC103335468, LOC107881408

Regulon: LOC103331940 targets
